Pentose phosphate pathway in Symbiodinium natans

Class: Carbohydrate degradation. Proteins placed by automatic annotation (unreviewed entries).

Sub-pathway: D-ribose 5-phosphate from D-ribulose 5-phosphate (non-oxidative stage)
Step 1 of 1: ribose-5-phosphate isomerase (EC 5.3.1.6). Genes: RPI3 (SNAT2548_LOCUS11892, A0A812LHF2)
  aldehydo-D-ribose 5-phosphate = D-ribulose 5-phosphate [RHEA:14657]

Sub-pathway: D-ribulose 5-phosphate from D-glucose 6-phosphate (oxidative stage)
Step 1 of 3: glucose-6-phosphate dehydrogenase (NADP(+)) (EC 1.1.1.49); glucose-6-phosphate dehydrogenase [NAD(P)(+)] (EC 1.1.1.363). Genes: gsdA (SNAT2548_LOCUS223, A0A812G747), G6PDH (SNAT2548_LOCUS30774, A0A812TTK0)
  D-glucose 6-phosphate + NADP(+) = 6-phospho-D-glucono-1,5-lactone + NADPH + H(+) [RHEA:15841]

Not placed at a step:
Other members. Genes: tal (SNAT2548_LOCUS17591, A0A812P3V4), tal (SNAT2548_LOCUS30923, A0A812TVC3)
